Organism: Phalaenopsis equestris
Source: PlantRegMap

Genes with the motif in their promoter (113):
PEQU_00729, PEQU_00774, PEQU_01002, PEQU_01270, PEQU_01466, PEQU_01478, PEQU_01559, PEQU_01829, PEQU_03124, PEQU_03126, PEQU_03131, PEQU_03233, PEQU_03741, PEQU_04068, PEQU_04187, PEQU_04202, PEQU_04985, PEQU_05042, PEQU_05205, PEQU_05279, PEQU_05596, PEQU_06011, PEQU_06471, PEQU_06701, PEQU_06970,
PEQU_07264, PEQU_07429, PEQU_07510, PEQU_07891, PEQU_07952, PEQU_08040, PEQU_08769, PEQU_09104, PEQU_09543, PEQU_09597, PEQU_09598, PEQU_09643, PEQU_09928, PEQU_10040, PEQU_10461, PEQU_10856, PEQU_11036, PEQU_11302, PEQU_11303, PEQU_11378, PEQU_11442, PEQU_11602, PEQU_11942, PEQU_12341, PEQU_12439,
PEQU_12462, PEQU_12471, PEQU_12513, PEQU_12689, PEQU_12719, PEQU_12909, PEQU_13453, PEQU_13484, PEQU_13637, PEQU_13696, PEQU_14103, PEQU_14982, PEQU_15191, PEQU_15355, PEQU_15414, PEQU_16308, PEQU_16319, PEQU_16409, PEQU_17008, PEQU_17516, PEQU_18245, PEQU_18317, PEQU_21155, PEQU_22171, PEQU_22431,
PEQU_22709, PEQU_23003, PEQU_23368, PEQU_23558, PEQU_24321, PEQU_24994, PEQU_25354, PEQU_25562, PEQU_25601, PEQU_25683, PEQU_26134, PEQU_26440, PEQU_27254, PEQU_28366, PEQU_28817, PEQU_30657, PEQU_31736, PEQU_32531, PEQU_32633, PEQU_32766, PEQU_34970, PEQU_35029, PEQU_36380, PEQU_37084, PEQU_37644,
PEQU_37942, PEQU_38000, PEQU_38953, PEQU_39056, PEQU_39153, PEQU_39318, PEQU_39871, PEQU_39896, PEQU_39916, PEQU_41290, PEQU_41374, PEQU_41973, PEQU_42239

Regulon: PEQU_33912 targets
